1,6-anhydro-N-acetylmuramate degradation in Aerolutibacter ruishenii

Class: Amino-sugar metabolism. Proteins placed by automatic annotation (unreviewed entries).

Member: anhydro-N-acetylmuramic acid kinase (EC 2.7.1.170). Genes: anmK (IP93_00804, A0A562M209)
  1,6-anhydro-N-acetyl-beta-muramate + ATP + H2O = N-acetyl-D-muramate 6-phosphate + ADP + H(+) [RHEA:24952]
